Organism: Marisediminitalea alba. Proteins placed by automatic annotation (unreviewed entries).

Sub-pathway: malonyl-CoA from acetyl-CoA
Step 1 of 1: biotin carboxylase (EC 6.3.4.14). Genes: accC (C6Y40_02030, A0A2S9VFQ2)
  N(6)-biotinyl-L-lysyl-[protein] + hydrogencarbonate + ATP = N(6)-carboxybiotinyl-L-lysyl-[protein] + ADP + phosphate + H(+) [RHEA:13501]
Step 1 of 1: acetyl-CoA carboxytransferase (EC 2.1.3.15). Genes: accA (C6Y40_13605, A0A2S9V9B1), accD (C6Y40_06740, A0A2S9VCZ0)
  N(6)-carboxybiotinyl-L-lysyl-[protein] + acetyl-CoA = N(6)-biotinyl-L-lysyl-[protein] + malonyl-CoA [RHEA:54728]

Pathway: malonyl-CoA biosynthesis (lipid metabolism) in Marisediminitalea alba.
